GDP-L-fucose biosynthesis via de novo pathway in Oryzicola mucosus

Class: Nucleotide-sugar biosynthesis. Proteins placed by automatic annotation (unreviewed entries).

Sub-pathway: GDP-L-fucose from GDP-alpha-D-mannose
Step 2 of 2: GDP-L-fucose synthase (EC 1.1.1.271). Genes: fcl (ICI42_02275, A0A8J6PL78)
  GDP-beta-L-fucose + NADP(+) = GDP-4-dehydro-alpha-D-rhamnose + NADPH + H(+) [RHEA:18885]
